A KEGG organism pathway
Organism: Papaver somniferum (opium poppy) (Eukaryotes > Plants > Eudicots > Poppy family)
Projected from a reference pathway through KEGG orthologs, so not all of it need apply to this organism.

[Reaction sequence 1 (genes listed for only part of it)]
1) GTP => Formamidopyrimidine nucleoside triphosphate. GTP + H2O <=> Formamidopyrimidine nucleoside triphosphate (R00428, EC 3.5.4.16). Catalysed by GTP cyclohydrolase IA: 113282916, 113296685, 113354500.
2) Formamidopyrimidine nucleoside triphosphate => 2,5-Diaminopyrimidine nucleoside triphosphate. Formamidopyrimidine nucleoside triphosphate + H2O <=> 2,5-Diaminopyrimidine nucleoside triphosphate + Formate (R05046, EC 3.5.4.16). Catalysed by GTP cyclohydrolase IA: 113282916, 113296685, 113354500.
3) 2,5-Diaminopyrimidine nucleoside triphosphate <=> 2,5-Diamino-6-(5'-triphosphoryl-3',4'-trihydroxy-2'-oxopentyl)-amino-4-oxopyrimidine (R05048, EC 3.5.4.16). Catalysed by GTP cyclohydrolase IA: 113282916, 113296685, 113354500.
4) 2,5-Diamino-6-(5'-triphosphoryl-3',4'-trihydroxy-2'-oxopentyl)-amino-4-oxopyrimidine => 7,8-Dihydroneopterin 3'-triphosphate. 7,8-Dihydroneopterin 3'-triphosphate + H2O <=> 2,5-Diamino-6-(5'-triphosphoryl-3',4'-trihydroxy-2'-oxopentyl)-amino-4-oxopyrimidine (R04639, EC 3.5.4.16). Catalysed by GTP cyclohydrolase IA: 113282916, 113296685, 113354500.
5) 7,8-Dihydroneopterin 3'-triphosphate => Dihydroneopterin phosphate. Reaction R04638. No gene is listed for this step.
6) Dihydroneopterin phosphate => 7,8-Dihydroneopterin. Reaction R04621. No gene is listed for this step.
  Alternative to steps 5-6: 7,8-Dihydroneopterin 3'-triphosphate => 7,8-Dihydroneopterin. 7,8-Dihydroneopterin 3'-triphosphate + 3 H2O <=> 7,8-Dihydroneopterin + 3 Orthophosphate (R04620, EC 3.1.3.1). Catalysed by alkaline phosphatase D: 113296012, 113299681, 113303494.
7) 7,8-Dihydroneopterin => 6-(Hydroxymethyl)-7,8-dihydropterin. 7,8-Dihydroneopterin <=> Glycolaldehyde + 6-(Hydroxymethyl)-7,8-dihydropterin (R03504, EC 4.1.2.25). Catalysed by 7,8-dihydroneopterin aldolase/epimerase/oxygenase: 113304189, 113313814, 113314003, 113344741, 113344744, 113353313.
8) 6-(Hydroxymethyl)-7,8-dihydropterin => 6-Hydroxymethyl-7,8-dihydropterin diphosphate. ATP + 6-(Hydroxymethyl)-7,8-dihydropterin <=> AMP + 6-Hydroxymethyl-7,8-dihydropterin diphosphate (R03503, EC 2.7.6.3). Catalysed by 2-amino-4-hydroxy-6-hydroxymethyldihydropteridine diphosphokinase / dihydropteroate synthase: 113281838.
9) From the product of step 7: 6-(Hydroxymethyl)-7,8-dihydropterin => Dihydropteroate. 6-(Hydroxymethyl)-7,8-dihydropterin + 4-Aminobenzoate <=> Dihydropteroate + H2O (R03066, EC 2.5.1.15). Catalysed by 2-amino-4-hydroxy-6-hydroxymethyldihydropteridine diphosphokinase / dihydropteroate synthase: 113281838.
10) From the product of step 8: 6-Hydroxymethyl-7,8-dihydropterin diphosphate => Dihydropteroate. 6-Hydroxymethyl-7,8-dihydropterin diphosphate + 4-Aminobenzoate <=> Diphosphate + Dihydropteroate (R03067, EC 2.5.1.15). Catalysed by 2-amino-4-hydroxy-6-hydroxymethyldihydropteridine diphosphokinase / dihydropteroate synthase: 113281838.
11) Dihydropteroate => Dihydrofolate. ATP + Dihydropteroate + L-Glutamate <=> ADP + Orthophosphate + Dihydrofolate (R02237, EC 6.3.2.12, 6.3.2.17). Catalysed by folylpolyglutamate synthase: 113288223, 113310246, 113310734, 113321878, 113322666, 113332968; dihydrofolate synthase: 113321187, 113340246.
12) Dihydrofolate <=> Tetrahydrofolate. Tetrahydrofolate + NAD+ <=> Dihydrofolate + NADH + H+ (R00936, EC 1.5.1.3). Catalysed by dihydrofolate reductase / thymidylate synthase: 113285996, 113307581, 113323259. Alternatively: Tetrahydrofolate + NADP+ <=> Dihydrofolate + NADPH + H+ (R00939, EC 1.5.1.3). Catalysed by dihydrofolate reductase / thymidylate synthase: 113285996, 113307581, 113323259.

[Reaction sequence 2]
1) GTP => (8S)-3',8-Cyclo-7,8-dihydroguanosine 5'-triphosphate. GTP + S-Adenosyl-L-methionine + Reduced acceptor <=> (8S)-3',8-Cyclo-7,8-dihydroguanosine 5'-triphosphate + 5'-Deoxyadenosine + L-Methionine + Acceptor (R09394, EC 4.1.99.22). Catalysed by GTP 3',8-cyclase: 113323186.
2) (8S)-3',8-Cyclo-7,8-dihydroguanosine 5'-triphosphate => Precursor Z. (8S)-3',8-Cyclo-7,8-dihydroguanosine 5'-triphosphate + H2O <=> Precursor Z + Diphosphate (R11372, EC 4.6.1.17). Catalysed by cyclic pyranopterin monophosphate synthase: 113299013, 113360535.
3) Precursor Z => Molybdopterin. Precursor Z + 2 Thiocarboxy-[sulfur-carrier protein] <=> Molybdopterin + 2 Sulfur-carrier protein (R09395, EC 2.8.1.12). Catalysed by molybdopterin synthase catalytic subunit: 113284095, 113316394.
4) Molybdopterin => Adenylated molybdopterin. ATP + Molybdopterin <=> Diphosphate + Adenylated molybdopterin (R09726, EC 2.7.7.75). Catalysed by gephyrin: 113297390.
5) Adenylated molybdopterin => Molybdoenzyme molybdenum cofactor. Adenylated molybdopterin + Molybdate <=> Molybdoenzyme molybdenum cofactor + AMP + H2O (R09735, EC 2.10.1.1). Catalysed by gephyrin: 113297390.

[Further reactions]
  GTP => 2,5-Diamino-6-(5-phospho-D-ribosylamino)pyrimidin-4(3H)-one. GTP + 4 H2O <=> Formate + 2,5-Diamino-6-(5-phospho-D-ribosylamino)pyrimidin-4(3H)-one + 2 Orthophosphate (R00425, EC 3.5.4.25). Catalysed by 3,4-dihydroxy 2-butanone 4-phosphate synthase / GTP cyclohydrolase II: 113285350, 113313614, 113329417, 113330569, 113331935, 113335188, 113339010, 113343033.
  7,8-Dihydroneopterin => 7,8-Dihydroxanthopterin. 7,8-Dihydroneopterin + Oxygen <=> 7,8-Dihydroxanthopterin + Formate + Glycolaldehyde (R11037, EC 1.13.11.81). Catalysed by 7,8-dihydroneopterin aldolase/epimerase/oxygenase: 113304189, 113313814, 113314003, 113344741, 113344744, 113353313.
  7,8-Dihydroneopterin <=> 7,8-Dihydromonapterin (R11073, EC 5.1.99.8). Catalysed by 7,8-dihydroneopterin aldolase/epimerase/oxygenase: 113304189, 113313814, 113314003, 113344741, 113344744, 113353313.
  Dihydrofolate <=> Folate. Dihydrofolate + NAD+ <=> Folate + NADH + H+ (R02235, EC 1.5.1.3). Catalysed by dihydrofolate reductase / thymidylate synthase: 113285996, 113307581, 113323259.
  Folate => Tetrahydrofolate. Tetrahydrofolate + 2 NAD+ <=> Folate + 2 NADH + 2 H+ (R00937, EC 1.5.1.3). Catalysed by dihydrofolate reductase / thymidylate synthase: 113285996, 113307581, 113323259.
  Tetrahydrofolate <=> THF-L-glutamate. ATP + Tetrahydrofolate + L-Glutamate <=> ADP + Orthophosphate + THF-L-glutamate (R00942, EC 6.3.2.17). Catalysed by folylpolyglutamate synthase: 113288223, 113310246, 113310734, 113321878, 113322666, 113332968.
  Folate => Tetrahydrofolate. Tetrahydrofolate + 2 NADP+ <=> Folate + 2 NADPH + 2 H+ (R00940, EC 1.5.1.3). Catalysed by dihydrofolate reductase / thymidylate synthase: 113285996, 113307581, 113323259.
  Dihydrofolate <=> Folate. Dihydrofolate + NADP+ <=> Folate + NADPH + H+ (R02236, EC 1.5.1.3). Catalysed by dihydrofolate reductase / thymidylate synthase: 113285996, 113307581, 113323259.
  6-Pyruvoyltetrahydropterin => 6-Lactoyl-5,6,7,8-tetrahydropterin. 6-Lactoyl-5,6,7,8-tetrahydropterin + NADP+ <=> 6-Pyruvoyltetrahydropterin + NADPH + H+ (R04285, EC 1.1.1.184). Catalysed by carbonyl reductase 1: 113271415, 113281310, 113284641, 113317971.
  4a-Hydroxytetrahydrobiopterin => Dihydrobiopterin. 4a-Hydroxytetrahydrobiopterin <=> Dihydrobiopterin + H2O (R04734, EC 4.2.1.96). Catalysed by 4a-hydroxytetrahydrobiopterin dehydratase: 113288958, 113291026, 113321794, 113330058.
  Sepiapterin => 7,8-Dihydrobiopterin. 7,8-Dihydrobiopterin + NADP+ <=> Sepiapterin + NADPH + H+ (R02975, EC 1.1.1.184). Catalysed by carbonyl reductase 1: 113271415, 113281310, 113284641, 113317971.
  Molybdoenzyme molybdenum cofactor => Thio-molybdenum cofactor. Molybdoenzyme molybdenum cofactor + L-Cysteine + Reduced acceptor + H+ <=> Thio-molybdenum cofactor + L-Alanine + H2O + Acceptor (R11583, EC 2.8.1.9). Catalysed by molybdenum cofactor sulfurtransferase: 113280759.
  Chorismate => 4-Amino-4-deoxychorismate. Chorismate + L-Glutamine <=> 4-Amino-4-deoxychorismate + L-Glutamate (R01716, EC 2.6.1.85). Catalysed by para-aminobenzoate synthetase: 113298898, 113358717.
  4-Amino-4-deoxychorismate => 4-Aminobenzoate. 4-Amino-4-deoxychorismate <=> 4-Aminobenzoate + Pyruvate (R05553, EC 4.1.3.38). Catalysed by 4-amino-4-deoxychorismate lyase: 113274137, 113348269, 113348795.
  THF-polyglutamate <=> THF-polyglutamate. ATP + THF-polyglutamate(n) + L-Glutamate <=> ADP + Orthophosphate + THF-polyglutamate(n+1) (R04241, EC 6.3.2.17). Catalysed by folylpolyglutamate synthase: 113288223, 113310246, 113310734, 113321878, 113322666, 113332968.
  THF-polyglutamate => Tetrahydrofolate. THF-polyglutamate + (n-1) H2O <=> Tetrahydrofolate + (n-1) L-Glutamate (R04242, EC 3.4.19.9). Catalysed by gamma-glutamyl hydrolase: 113302144, 113328845, 113342758, 113352792, 113356356.

[Compounds on the reference map, across all species]
GTP; Tetrahydrofolate; 5-Phospho-alpha-D-ribose 1-diphosphate; 4-Hydroxybenzoate; Chorismate; Glycolaldehyde; Dihydrobiopterin; Tetrahydrobiopterin; Dihydrofolate; Folate; 4-Aminobenzoate; Sepiapterin; Dihydropteroate; 5,6,7,8-Tetrahydromethanopterin; 6-(Hydroxymethyl)-7,8-dihydropterin; 2,5-Diamino-6-(5-phospho-D-ribosylamino)pyrimidin-4(3H)-one; Pyrimidodiazepine; 7,8-Dihydrobiopterin; THF-polyglutamate; 6-Pyruvoyltetrahydropterin; 6-Lactoyl-5,6,7,8-tetrahydropterin; 6-Hydroxymethyl-7,8-dihydropterin diphosphate; 7,8-Dihydroneopterin; 7,8-Dihydroneopterin 3'-triphosphate; Formamidopyrimidine nucleoside triphosphate; 2,5-Diaminopyrimidine nucleoside triphosphate; Molybdopterin; Dihydroneopterin phosphate; Neopterin; 7,8-Dihydromethanopterin; 2,5-Diamino-6-(5'-triphosphoryl-3',4'-trihydroxy-2'-oxopentyl)-amino-4-oxopyrimidine; Biopterin; THF-L-glutamate; 4-Amino-4-deoxychorismate; 4a-Hydroxytetrahydrobiopterin; 7-Cyano-7-carbaguanine; 7-Aminomethyl-7-carbaguanine; Molybdoenzyme molybdenum cofactor; Precursor Z; Tetrahydrosarcinapterin; Adenylated molybdopterin; Guanylyl molybdenum cofactor; 6-Carboxy-5,6,7,8-tetrahydropterin; 7-Carboxy-7-carbaguanine; L-threo-Tetrahydrobiopterin; 4-(beta-D-Ribofuranosyl)aniline 5'-phosphate; N-[(7,8-Dihydropterin-6-yl)methyl]-4-(beta-D-ribofuranosyl)aniline 5'-phosphate; 7,8-Dihydroneopterin 2'-phosphate; 7,8-Dihydroneopterin 2',3'-cyclic phosphate; 5,6,7,8-Tetrahydromonapterin; 7,8-Dihydromonapterin; 7,8-Dihydroxanthopterin; 7,8-Dihydromonapterin 3'-triphosphate; 4-(beta-D-Ribofuranosyl)phenol 5'-phosphate; (8S)-3',8-Cyclo-7,8-dihydroguanosine 5'-triphosphate; Cytidylyl molybdenum cofactor; Thio-molybdenum cofactor; 6-(1'-Hydroxy-2'-oxopropyl)-tetrahydropterin

The pathway described above: Folate biosynthesis - Papaver somniferum (opium poppy)
KEGG pathway psom00790
Class: Metabolism > Metabolism of cofactors and vitamins

[Modules complete in this genome]
  Tetrahydrofolate biosynthesis, GTP => THF (M00126)
  Molybdenum cofactor biosynthesis, GTP => molybdenum cofactor (M00880)

[Related pathways]
  Purine metabolism; Phenylalanine, tyrosine and tryptophan biosynthesis; One carbon pool by folate
